Phospholipid metabolism in Streptococcus rubneri

Class: Lipid metabolism. Proteins placed by automatic annotation (unreviewed entries).

Member: acyl phosphate:glycerol-3-phosphate acyltransferase (EC 2.3.1.275). Genes: plsY (E5S68_02380, A0A4Z1DT87)
  an acyl phosphate + sn-glycerol 3-phosphate = a 1-acyl-sn-glycero-3-phosphate + phosphate [RHEA:34075]
Member: phosphate acyltransferase (EC 2.3.1.274). Genes: plsX (E5S68_09890, A0A4Z1DTX1)
  a fatty acyl-[ACP] + phosphate = an acyl phosphate + holo-[ACP] [RHEA:42292]
